Organism: Saccharobesus litoralis CCB-QB4, genome GCF_003063625.1 (Gammaproteobacteria); 11 of 11 orthologous groups of one pathway present.

- IlvA, Threonine deaminase (COG1171; EC 4.3.1.19): C2869_RS21550 (WP_108604878.1, 513 aa)
- IlvB, Acetolactate synthase large subunit (COG0028; EC 2.2.1.6): C2869_RS11090 (WP_108603003.1, 571 aa), C2869_RS13670 (WP_108603470.1, 593 aa), C2869_RS21570 (WP_108604882.1, 546 aa)
- IlvH, Acetolactate synthase small subunit (COG0440; EC 2.2.1.6): C2869_RS11095 (WP_108603004.1, 165 aa)
- IlvC, Ketol-acid reductoisomerase (COG0059; EC 1.1.1.86): C2869_RS09565 (WP_108602724.1, 495 aa)
- IlvD, Dihydroxyacid dehydratase (COG0129; EC 4.2.1.9): C2869_RS15900 (WP_108603885.1, 606 aa), C2869_RS21555 (WP_108604879.1, 613 aa)
- LeuA, Isopropylmalate synthase (COG0119; EC 2.3.3.13): C2869_RS18640 (WP_108604364.1, 516 aa)
- LeuC, 3-isopropylmalate dehydratase large subunit (COG0065; EC 4.2.1.33): C2869_RS18650 (WP_108604366.1, 470 aa)
- LeuD, 3-isopropylmalate dehydratase small subunit (COG0066; EC 4.2.1.33): C2869_RS18655 (WP_108604367.1, 200 aa)
- IlvE, Branched-chain amino acid aminotransferase (COG0115; EC 2.6.1.42): C2869_RS05720 (WP_159084054.1, 257 aa), C2869_RS21560 (WP_108604880.1, 308 aa)
- AspB, Alanine aminotransferase (COG0436; EC 2.6.1.2): C2869_RS02805 (WP_108601507.1, 404 aa)
- TyrB, Aromatic amino acid transferase (COG1448; EC 2.6.1.57): C2869_RS12465 (WP_108603245.1, 393 aa)

Pathway or system: Isoleucine, leucine, valine biosynthesis.
